Pathway: Biosynthesis of unsaturated fatty acids - Chryseobacterium taklimakanense
KEGG pathway ctak01040
Organism: Chryseobacterium taklimakanense (Prokaryotes > Bacteria > Bacteroidota > Chryseobacterium)
Projected from a reference pathway through KEGG orthologs, so not all of it need apply to this organism.
Class: Metabolism > Lipid metabolism

Reactions:
* Octadecanoyl-[acyl-carrier protein] => Oleoyl-[acyl-carrier protein]. Octadecanoyl-[acyl-carrier protein] + 2 Reduced ferredoxin + Oxygen + 2 H+ <=> Oleoyl-[acyl-carrier protein] + 2 Oxidized ferredoxin + 2 H2O (R03370, EC 1.14.19.2). Catalysed by acyl-[acyl-carrier protein] desaturase: desA1 (4412677_00299).
* Stearoyl-CoA => Oleoyl-CoA. Stearoyl-CoA + 2 Ferrocytochrome b5 + Oxygen + 2 H+ <=> Oleoyl-CoA + 2 Ferricytochrome b5 + 2 H2O (R02222, EC 1.14.19.1). Catalysed by stearoyl-CoA desaturase (Delta-9 desaturase): 4412677_00853.
* Palmitoyl-CoA => Palmitoleoyl-CoA. Palmitoyl-CoA + 2 Ferrocytochrome b5 + Oxygen + 2 H+ <=> Palmitoleoyl-CoA + 2 Ferricytochrome b5 + 2 H2O (R12173, EC 1.14.19.1). Catalysed by stearoyl-CoA desaturase (Delta-9 desaturase): 4412677_00853.
